CMP-3-deoxy-D-manno-octulosonate biosynthesis in Microbulbifer donghaiensis

Class: Nucleotide-sugar biosynthesis. Proteins placed by automatic annotation (unreviewed entries).

Sub-pathway: CMP-3-deoxy-D-manno-octulosonate from 3-deoxy-D-manno-octulosonate and CTP
Step 1 of 1: 3-deoxy-manno-octulosonate cytidylyltransferase (EC 2.7.7.38). Genes: kdsB (SAMN04487965_0109, A0A1M4UBC8)
  3-deoxy-alpha-D-manno-oct-2-ulosonate + CTP = CMP-3-deoxy-beta-D-manno-octulosonate + diphosphate [RHEA:23448]
